Organism: Oryza sativa Japonica Group
Source: MapMan bin assignment (MapMan store resource 541)

Genes assigned to this bin (2):
- LOC4334528 (RNA-binding protein Y14B-like)
- LOC4337757 (RNA-binding protein Y14A-like)

MapMan bin: RNA processing > RNA homeostasis > Exon Junction complex (EJC) > core components > component Y14
Identifier: 16.4.5.1.3
Parent bin: RNA processing > RNA homeostasis > Exon Junction complex (EJC) > core components
